Murein Biosynthesis in Aidingimonas halophila DSM 19219
Subsystem of EMBL GEMs Aidingimonas halophila DSM 19219, a genome-scale metabolic model of Aidingimonas halophila DSM 19219. It holds 12 reactions and 8 genes.
The model file names no subsystems; reactions are grouped by the subsystem or pathway that their identifiers have in BiGG, VMH, KEGG or MetaCyc, so a group may be only a fragment of its pathway.

1. N-Acetylneuraminate pyruvate-lyase (ACNPLYS), EC 2.5.1.56
   N-Acetyl-D-mannosamine + H2O + Phosphoenolpyruvate → N-Acetylneuraminate + Phosphate  (cytosol)
   Genes: WP_092570585.1

2. Murein D,D-carboxypeptidase (murein5p3p) (periplasm) (MDDCP5pp), EC 3.4.16.4
   H2O + Two linked disacharide pentapeptide and tripeptide murein units (uncrosslinked, middle of chain) → D-Alanine + Two linked disacharide tetrapeptide and tripeptide murein units (uncrosslinked, middle of chain)  (periplasm)
   Genes: WP_092569083.1 or WP_092569452.1 or WP_092571583.1

3. Murein L,D-carboxypeptidase (murein4p3p) (periplasm) (MLDCP2Bpp), EC 3.4.17.13
   H2O + Two linked disacharide tetrapeptide and tripeptide murein units (uncrosslinked, middle of chain) → D-Alanine + Two linked disacharide tripeptide murein units (uncrosslinked, middle of chain)  (periplasm)

4. Murein polymerizing transglycosylase (MPTG)
   2 Undecaprenyl-diphospho-N-acetylmuramoyl-(N-acetylglucosamine)-L-ala-D-glu-meso-2,6-diaminopimeloyl-D-ala-D-ala [cytosol] → 2 H+ [cytosol] + 2 Undecaprenyl diphosphate [cytosol] + Two linked disacharide pentapeptide murein units (uncrosslinked, middle of chain) [periplasm]
   Genes: WP_092568448.1

5. Murein crosslinking transpeptidase 1A:(A2pm->D-ala) (periplasm) (MCTP1App)
   Two linked disacharide pentapeptide murein units (uncrosslinked, middle of chain) → D-Alanine + Two disacharide linked murein units, pentapeptide crosslinked tetrapeptide (A2pm->D-ala) (middle of chain)  (periplasm)
   Genes: WP_092567585.1 or WP_092568448.1 or WP_092569449.1

6. Murein D,D-carboxypeptidase (murein5px4p) (periplasm) (MDDCP1pp), EC 3.4.16.4
   H2O + Two disacharide linked murein units, pentapeptide crosslinked tetrapeptide (A2pm->D-ala) (middle of chain) → D-Alanine + Two disacharide linked murein units, tetrapeptide corsslinked tetrapeptide (A2pm->D-ala) (middle of chain)  (periplasm)
   Genes: WP_092569083.1 or WP_092569452.1 or WP_092571583.1

7. Murein crosslinking transpeptidase 1B:(A2pm->A2pm) (periplasm) (MCTP1Bpp)
   Two linked disacharide pentapeptide murein units (uncrosslinked, middle of chain) → D-Alanyl-D-alanine + Two disacharide linked murein units, pentapeptide corsslinked tripeptide (A2pm->A2pm) (middle of chain)  (periplasm)
   Genes: WP_092568448.1

8. Murein D,D-carboxypeptidase (murein5p5p) (periplasm) (MDDCP3pp), EC 3.4.16.4
   H2O + Two linked disacharide pentapeptide murein units (uncrosslinked, middle of chain) → D-Alanine + Two linked disacharide pentapeptide and tetrapeptide murein units (uncrosslinked, middle of chain)  (periplasm)
   Genes: WP_092569083.1 or WP_092569452.1 or WP_092571583.1

9. Murein D,D-carboxypeptidase (murein5p4p) (periplasm) (MDDCP4pp), EC 3.4.16.4
   H2O + Two linked disacharide pentapeptide and tetrapeptide murein units (uncrosslinked, middle of chain) → D-Alanine + Two linked disacharide tetrapeptide murein units (uncrosslinked, middle of chain)  (periplasm)
   Genes: WP_092569083.1 or WP_092569452.1 or WP_092571583.1

10. Murein polymerizing transglycosylase 2 (three linked units) (MPTG2)
   Undecaprenyl-diphospho-N-acetylmuramoyl-(N-acetylglucosamine)-L-ala-D-glu-meso-2,6-diaminopimeloyl-D-ala-D-ala [cytosol] + Two linked disacharide pentapeptide murein units (uncrosslinked, middle of chain) [periplasm] → H+ [cytosol] + Undecaprenyl diphosphate [cytosol] + Three linked disacharide pentapeptide murein units (uncrosslinked, middle of chain) [periplasm]
   Genes: WP_092568214.1 or WP_092568448.1

11. Murein crosslinking transpeptidase 1A:(A2pm->D-ala) (periplasm) (MCTP2App)
   Three linked disacharide pentapeptide murein units (uncrosslinked, middle of chain) → 2 D-Alanine + Three disacharide linked murein units (pentapeptide crosslinked tetrapeptide (A2pm->D-ala) tetrapeptide corsslinked tetrapeptide (A2pm->D-ala)) (middle of chain)  (periplasm)
   Genes: WP_092567585.1 or WP_092568448.1 or WP_092569449.1

12. Murein D,D-carboxypeptidase (murein5px4px4p) (periplasm) (MDDCP2pp), EC 3.4.16.4
   H2O + Three disacharide linked murein units (pentapeptide crosslinked tetrapeptide (A2pm->D-ala) tetrapeptide corsslinked tetrapeptide (A2pm->D-ala)) (middle of chain) → D-Alanine + Three disacharide linked murein units (tetrapeptide crosslinked tetrapeptide (A2pm->D-ala) & tetrapeptide corsslinked tetrapeptide (A2pm->D-ala)) (middle of chain)  (periplasm)
   Genes: WP_092569083.1 or WP_092569452.1 or WP_092571583.1